EMBL GEMs Pandoraea thiooxydans ATSB16: Inorganic Ion Transport and Metabolism
Organism: Pandoraea thiooxydans ATSB16
35 reactions and 29 genes.
The model file names no subsystems; reactions are grouped by the subsystem or pathway that their identifiers have in BiGG, VMH, KEGG or MetaCyc, so a group may be only a fragment of its pathway.

1. Arsenate reductase, EC 1.20.4.1
   Arsenate + 2 Reduced glutathione → Arsenite + Oxidized glutathione + H2O  (cytosol)
   Genes: WP_047216783.1

2. Calcium / sodium antiporter (1:1)
   Calcium [cytosol] + Sodium [periplasm] ⇌ Sodium [cytosol] + Calcium [periplasm]
   Genes: WP_047212403.1

3. Chloride transport out via proton antiport (2:1) (periplasm)
   H+ [cytosol] + 2 Chloride [periplasm] → 2 Chloride [cytosol] + H+ [periplasm]
   Genes: WP_047213213.1 or WP_047213762.1 or WP_047216528.1

4. Cobalt (Co+2) transport out via proton antiport (periplasm)
   Co2+ [cytosol] + H+ [periplasm] → H+ [cytosol] + Co2+ [periplasm]
   Genes: WP_047213361.1

5. Cuprous Oxidase (Cu+1), EC 1.16.3
   4 Cu+ + 4 H+ + O2 → 4 Cu2+ + 2 H2O  (periplasm)
   Genes: WP_072628629.1

6. Copper transport in via permease (no H+)
   Cu2+ [periplasm] → Cu2+ [cytosol]

7. FMNH2-dependent monooxygenase, EC 1.14.14.5
   Reduced FMN + Isethionic acid + O2 → FMN + Glycolaldehyde + H+ + H2O + Sulfite  (cytosol)

8. FMNH2-dependent monooxygenase (methanesulfonate), EC 1.14.14.5
   Reduced FMN + Methanesulfonate + O2 → Formaldehyde + FMN + H+ + H2O + Sulfite  (cytosol)

9. FMNH2-dependent monooxygenase (ethanesulfonate)
   Ethanesulfonate + Reduced FMN + O2 → Acetaldehyde + FMN + H+ + H2O + Sulfite  (cytosol)

10. FMNH2-dependent monooxygenase (butanesulfonate), EC 1.14.14.5
   Butanesulfonate + Reduced FMN + O2 → Butanal + FMN + H+ + H2O + Sulfite  (cytosol)

11. Iron (II) transport via ABC system (periplasm)
   ATP [cytosol] + H2O [cytosol] + Fe2+ [periplasm] → ADP [cytosol] + Fe2+ [cytosol] + H+ [cytosol] + Phosphate [cytosol]
   Genes: WP_047214833.1

12. Iron (II) transport in via proton symport (periplasm)
   Fe2+ [periplasm] + H+ [periplasm] → Fe2+ [cytosol] + H+ [cytosol]
   Genes: WP_047213399.1

13. Fe-enterobactin transport via ABC system (periplasm), EC 3.6.3.34
   ATP [cytosol] + H2O [cytosol] + Fe-enterobactin [periplasm] → ADP [cytosol] + Fe-enterobactin [cytosol] + H+ [cytosol] + Phosphate [cytosol]

14. Fe-enterobactin reduction (Fe(III)-unloading)
   2 Fe-enterobactin + Reduced FMN → 2 Enterochelin + 2 Fe2+ + FMN + 2 H+  (cytosol)

15. Enterochelin transport (secretion periplasm)
   Enterochelin [periplasm] + H+ [periplasm] → H+ [cytosol] + Enterochelin [extracellular space]
   Genes: WP_047213893.1 or WP_047214577.1

16. Ferroxidase, EC 1.16.3.1
   4 Fe2+ + 4 H+ + O2 → 4 Fe3+ + 2 H2O  (periplasm)
   Genes: WP_072628629.1

17. Iron (III) transport via ABC system (periplasm to cytoplasm), EC 3.6.3.30
   ATP [cytosol] + H2O [cytosol] + Fe3+ [periplasm] → ADP [cytosol] + Fe3+ [cytosol] + H+ [cytosol] + Phosphate [cytosol]
   Genes: WP_047212754.1 and WP_047214317.1 and WP_047214481.1

18. Magnesium (Mg+2) ABC transporter (ubtake, periplasm), EC 3.6.3.2
   ATP [cytosol] + H2O [cytosol] + Magnesium [periplasm] → ADP [cytosol] + H+ [cytosol] + Magnesium [cytosol] + Phosphate [cytosol]
   Genes: WP_047215194.1 or WP_052892537.1

19. Manganese (Mn+2) transport out via proton antiport (periplasm)
   Mn2+ [cytosol] + H+ [periplasm] → H+ [cytosol] + Mn2+ [periplasm]
   Genes: WP_047213361.1

20. Molybdate transport via ABC system (periplasm), EC 3.6.3.29
   ATP [cytosol] + H2O [cytosol] + Molybdate [periplasm] → ADP [cytosol] + H+ [cytosol] + Molybdate [cytosol] + Phosphate [cytosol]

21. Sodium transport out via proton antiport (cytoplasm to periplasm)
   Sodium [cytosol] + H+ [periplasm] → H+ [cytosol] + Sodium [periplasm]
   Genes: WP_047214324.1

22. Ammonia reversible transport (periplasm)
   Ammonium [periplasm] ⇌ Ammonium [cytosol]
   Genes: WP_047215157.1 (can also be spontaneous)

23. Nickle (Ni+2) transport out via proton antiport (periplasm)
   Nickel [cytosol] + H+ [periplasm] → H+ [cytosol] + Nickel [periplasm]
   Genes: WP_047213361.1

24. Nitrate transport in via nitrite antiport (periplasm)
   Nitrite [cytosol] + Nitrate [periplasm] → Nitrate [cytosol] + Nitrite [periplasm]

25. NO transport (diffusion)
   Nitric oxide [periplasm] ⇌ Nitric oxide [cytosol]
   Genes: none (spontaneous)

26. O2 transport via diffusion (periplasm)
   O2 [periplasm] ⇌ O2 [cytosol]
   Genes: none (spontaneous)

27. Phosphate transport via ABC system (uptake, periplasm), EC 3.6.3.27
   ATP [cytosol] + H2O [cytosol] + Phosphate [periplasm] → ADP [cytosol] + H+ [cytosol] + 2 Phosphate [cytosol]
   Genes: WP_047214574.1 and WP_047214575.1 and WP_047214576.1 and WP_047214577.1

28. Sulfate transport in via proton symport (periplasm to cytoplasm)
   H+ [periplasm] + Sulfate [periplasm] → H+ [cytosol] + Sulfate [cytosol]

29. Cadmium (Cd+2) transport out via proton antiport (periplasm)
   Cadmium [cytosol] + H+ [periplasm] → H+ [cytosol] + Cadmium [periplasm]
   Genes: WP_047213361.1

30. Cadmium (+2) transport in via permease (no H+)
   Cadmium [periplasm] → Cadmium [cytosol]

31. Potassium ABC transporter (periplasm), EC 3.6.3.12
   ATP [cytosol] + H2O [cytosol] + Potassium [periplasm] → ADP [cytosol] + H+ [cytosol] + Potassium [cytosol] + Phosphate [cytosol]
   Genes: WP_047212779.1 and WP_047212781.1 and WP_083566856.1

32. Potassium transport out via proton antiport (periplasm)
   Potassium [cytosol] + H+ [periplasm] → H+ [cytosol] + Potassium [periplasm]
   Genes: WP_047212618.1 or WP_047214324.1 or WP_047214637.1 or WP_047215099.1

33. Potassium transport in via proton symport (periplasm)
   H+ [periplasm] + Potassium [periplasm] → H+ [cytosol] + Potassium [cytosol]
   Genes: WP_047213058.1 or WP_047214879.1

34. Zinc (Zn+2) transport out via proton antiport (periplasm)
   Zinc [cytosol] + H+ [periplasm] → H+ [cytosol] + Zinc [periplasm]
   Genes: WP_047213361.1

35. Zinc transport in via permease (no H+)
   Zinc [periplasm] → Zinc [cytosol]